Organism: Hydrogenoanaerobacterium saccharovorans. Proteins placed by automatic annotation (unreviewed entries).

Member: phosphate propanoyltransferase (EC 2.3.1.222). Genes: SAMN05216180_0096 (A0A1H7YL96), SAMN05216180_0686 (A0A1H7ZHJ2)
  propanoyl-CoA + phosphate = propanoyl phosphate + CoA [RHEA:28046]

Pathway: 1,2-propanediol degradation (polyol metabolism) in Hydrogenoanaerobacterium saccharovorans.
